Organism: Desulfosporosinus acididurans. Proteins placed by automatic annotation (unreviewed entries).

Member: choline trimethylamine-lyase (EC 4.3.99.4). Genes: bssA_1 (DEAC_c12110, A0A0J1FSV0)
  choline = trimethylamine + acetaldehyde [RHEA:35095]
Member. Genes: csdA (DEAC_c12120, A0A0J1IPE4)
  glycyl-[protein] + reduced [flavodoxin] + S-adenosyl-L-methionine = glycin-2-yl radical-[protein] + semiquinone [flavodoxin] + 5'-deoxyadenosine + L-methionine + H(+) [RHEA:61976]

Pathway: choline degradation (amine and polyamine metabolism) in Desulfosporosinus acididurans.
